# Cell cycle organisation > cytokinesis > phragmoplast disassembly > NACK-PQR signalling pathway

Organism: Gossypium hirsutum
Source: MapMan bin assignment (PLAZA 5.0)

Cell cycle organisation > cytokinesis > phragmoplast disassembly > NACK-PQR signalling pathway > microtubule-destabilizing kinesin (NACK) (3):
Gohir.A13G189100, Gohir.D12G267600, Gohir.D13G196100

Cell cycle organisation > cytokinesis > phragmoplast disassembly > NACK-PQR signalling pathway > MAPKK-kinase (NPK/ANP) (4):
Gohir.A09G055300, Gohir.A11G264700, Gohir.D09G054200, Gohir.D11G274900

Cell cycle organisation > cytokinesis > phragmoplast disassembly > NACK-PQR signalling pathway > MAPK-kinase (NQK/ANQ) (10):
Gohir.A05G031900, Gohir.A06G074200, Gohir.A07G009200, Gohir.A07G013100, Gohir.A13G195100, Gohir.D05G033400, Gohir.D06G073000, Gohir.D07G009500, Gohir.D07G012900, Gohir.D13G200801

Cell cycle organisation > cytokinesis > phragmoplast disassembly > NACK-PQR signalling pathway > MAP-kinase (NRK/MPK) (21):
- Gohir.A03G020500
- Gohir.A03G035400
- Gohir.A03G088300
- Gohir.A05G100000
- Gohir.A05G100700
- Gohir.A07G141000
- Gohir.A07G141150
- Gohir.A08G132100
- Gohir.A10G146100
- Gohir.A12G107600
- Gohir.A12G233900
- Gohir.D02G009300
- Gohir.D02G108500
- Gohir.D03G132800
- Gohir.D03G148200
- Gohir.D05G099800
- Gohir.D05G100500
- Gohir.D08G153500
- Gohir.D10G120900
- Gohir.D12G110800
- Gohir.D12G233400

Identifier: 13.4.4.1
Parent bin: Cell cycle organisation > cytokinesis > phragmoplast disassembly
Child terms with annotated genes: Cell cycle organisation > cytokinesis > phragmoplast disassembly > NACK-PQR signalling pathway > microtubule-destabilizing kinesin (NACK) (3); Cell cycle organisation > cytokinesis > phragmoplast disassembly > NACK-PQR signalling pathway > MAPKK-kinase (NPK/ANP) (4); Cell cycle organisation > cytokinesis > phragmoplast disassembly > NACK-PQR signalling pathway > MAPK-kinase (NQK/ANQ) (10); Cell cycle organisation > cytokinesis > phragmoplast disassembly > NACK-PQR signalling pathway > MAP-kinase (NRK/MPK) (21)
